Organism: Mus musculus
Source: Rat Genome Database Pathway Ontology annotations
Evidence codes: ISO sequence orthology

Genes annotated directly (7):
- Stat1 (signal transducer and activator of transcription 1): ISO PMID:21115385
- Jak1 (Janus kinase 1): ISO PMID:21115385
- Tyk2 (tyrosine kinase 2): ISO PMID:21115385
- Stat3 (signal transducer and activator of transcription 3): ISO PMID:19428551; ISO PMID:21115385
- Il10ra (interleukin 10 receptor, alpha): ISO PMID:19428551; ISO PMID:21115385
- Il10 (interleukin 10): ISO PMID:15032600; ISO PMID:19428551; ISO PMID:21115385
- Il10rb (interleukin 10 receptor, beta): ISO PMID:21115385

Pathway: Interleukin-10 signaling pathway
Interleukin-10 signaling is involved in various immunomodulatory functions. It promotes the release of immune mediators and antigen presentation, exerting important anti-inflammatory effects that may primarily characterize this family member. Signaling by Il-10 and the other members of the family activate the intracellular Jak-Stat cascade.
Identifier: PW:0000515
Parent terms: is a interleukin-10 family mediated signaling pathway
